RNA > regulation of transcription > alfin-like
Chlamydomonas reinhardtii, MapMan bin assignment (MapMan 3, JGI v5.5)

Identifier: 27.3.2
Parent bin: RNA > regulation of transcription

Genes assigned to this bin (2):
- CHLRE_07g320950v5 (uncharacterized protein)
- CHLRE_10g441050v5 (uncharacterized protein)
